EMBL GEMs Pseudorhodoplanes sinuspersici RIPI110: Methionine Metabolism
Organism: Pseudorhodoplanes sinuspersici RIPI110
17 reactions and 18 genes.
The model file names no subsystems; reactions are grouped by the subsystem or pathway that their identifiers have in BiGG, VMH, KEGG or MetaCyc, so a group may be only a fragment of its pathway.

reaction | equation | compartment | EC | gene rule | PMID
HSERTA: Homoserine O trans acetylase | Acetyl-CoA + L-Homoserine <-> CoA + O Acetyl L homoserine | cytosol | 2.3.1.31 | WP_086088159.1 or WP_086089977.1 or WP_086091002.1 or (WP_086088159.1 and WP_086088160.1) | -
AHSERL2: O acetylhomoserine  thiol  lyase | Hydrogen sulfide + O Acetyl L homoserine -> Acetate + H+ + L-Homocysteine | cytosol | 2.5.1.49 | WP_086089977.1 | -
AHCi: Adenosylhomocysteinase | S-Adenosyl-L-homocysteine + H2O <-> Adenosine + L-Homocysteine | cytosol | 3.3.1.1 | WP_086087243.1 | -
CYSTS: Cystathionine beta synthase | L-Homocysteine + L-Serine -> L-Cystathionine + H2O | cytosol | 4.2.1.22 | WP_086090367.1 | -
CYSTGL: Cystathionine g lyase | L-Cystathionine + H2O -> 2-Oxobutanoate + L-Cysteine + Ammonium | cytosol | 4.4.1.1 | WP_086090366.1 | -
SHSL1: O-succinylhomoserine lyase (L-cysteine) | L-Cysteine + O-Succinyl-L-homoserine -> L-Cystathionine + H+ + Succinate | cytosol | 2.5.1.48 | WP_086089977.1 | -
CYSTL: Cystathionine b-lyase | L-Cystathionine + H2O -> L-Homocysteine + Ammonium + Pyruvate | cytosol | 4.4.1.8 | WP_086089977.1 or WP_086090244.1 | -
METS: Methionine synthase | 5-Methyltetrahydrofolate + L-Homocysteine -> H+ + L-Methionine + 5,6,7,8-Tetrahydrofolate | cytosol | 2.1.1.13 | WP_086086277.1 or WP_086087122.1 or WP_086087311.1 or WP_086088816.1 or WP_086089238.1 | -
METAT: Methionine adenosyltransferase | ATP + H2O + L-Methionine -> S-Adenosyl-L-methionine + Phosphate + Diphosphate | cytosol | 2.5.1.6 | WP_086091301.1 | -
CYTOM: Cytosine 5 methyltransferase | S-Adenosyl-L-methionine + Cytosine <-> S-Adenosyl-L-homocysteine + H+ + 5-Methylcytosine | cytosol | 2.1.1.37 | - | -
METOX1s: Methionine oxidation (spontaneous) | Hydrogen peroxide + L-Methionine -> H2O + L-Methionine Sulfoxide | cytosol | - | none (spontaneous) | -
METSOXR1: L-methionine-S-oxide reductase | L-Methionine Sulfoxide + Reduced thioredoxin -> H2O + L-Methionine + Oxidized thioredoxin | cytosol | 1.8.4.14 | (WP_086087530.1 and WP_086087693.1) or (WP_086087693.1 and WP_086087958.1) | -
METOX2s: Methionine oxidation 2 (spontaneous) | Hydrogen peroxide + L-Methionine -> H2O + L-methionine-R-sulfoxide | cytosol | - | none (spontaneous) | -
METSOXR2: L-methionine-R-sulfoxide reductase | L-methionine-R-sulfoxide + Reduced thioredoxin -> H2O + L-Methionine + Oxidized thioredoxin | cytosol | 1.8.4.14 | WP_086090480.1 or (WP_086087530.1 and WP_086090480.1) or (WP_086087958.1 and WP_086090480.1) | -
METS_1: METS | 5-Methyltetrahydrofolate + L-Homocysteine -> L-Methionine + 5,6,7,8-Tetrahydrofolate | cytosol | 2.1.1.13 | WP_086086277.1 | -
HSST: Homoserine O-succinyltransferase | L-Homoserine + Succinyl-CoA -> CoA + O-Succinyl-L-homoserine | cytosol | 2.3.1.46 | - | -
SHSL2r: O-succinylhomoserine lyase (H2S) | Hydrogen sulfide + O-Succinyl-L-homoserine -> H+ + L-Homocysteine + Succinate | cytosol | 2.5.1.48 | WP_086089977.1 | -